Organism: Pseudooceanicola batsensis HTCC2597. Proteins placed by automatic annotation (unreviewed entries).

Sub-pathway: spermidine from putrescine
Step 1 of 1: spermidine synthase (EC 2.5.1.16). Genes: speE (OB2597_08539, A3TUI0)
  S-adenosyl 3-(methylsulfanyl)propylamine + putrescine = S-methyl-5'-thioadenosine + spermidine + H(+) [RHEA:12721]

Pathway: spermidine biosynthesis (amine and polyamine biosynthesis) in Pseudooceanicola batsensis HTCC2597.
